Organism: Anthoceros agrestis
Source: MapMan bin assignment (PLAZA 5.0)

Carbon-carbon lyase (1):
AagrBONN_evm.TU.Sc2ySwM_117.3263

Carbon-oxygen lyase (21):
AagrBONN_evm.TU.Sc2ySwM_344.2057, AagrBONN_evm.TU.Sc2ySwM_368.23, AagrBONN_evm.TU.Sc2ySwM_368.821, AagrBONN_evm.TU.Sc2ySwM_228.5533, AagrBONN_evm.TU.Sc2ySwM_368.24, AagrBONN_evm.TU.Sc2ySwM_344.2745, AagrBONN_evm.TU.Sc2ySwM_368.442, AagrBONN_evm.TU.Sc2ySwM_362.1005, AagrBONN_evm.TU.Sc2ySwM_368.824, AagrBONN_evm.TU.Sc2ySwM_344.1690, AagrBONN_evm.TU.Sc2ySwM_228.3988, AagrBONN_evm.TU.Sc2ySwM_117.3471, AagrBONN_evm.TU.Sc2ySwM_228.5531, AagrBONN_evm.TU.Sc2ySwM_117.3470, AagrBONN_evm.TU.Sc2ySwM_117.1425, AagrBONN_evm.TU.Sc2ySwM_344.2747, AagrBONN_evm.TU.Sc2ySwM_228.4203, AagrBONN_evm.TU.Sc2ySwM_368.843, AagrBONN_evm.TU.Sc2ySwM_117.2030, AagrBONN_evm.TU.Sc2ySwM_368.835, AagrBONN_evm.TU.Sc2ySwM_117.2409

Carbon-nitrogen lyase (4):
AagrBONN_evm.TU.Sc2ySwM_117.845, AagrBONN_evm.TU.Sc2ySwM_228.2869, AagrBONN_evm.TU.Sc2ySwM_362.253, AagrBONN_evm.TU.Sc2ySwM_368.1691

Carbon-sulfur lyase (2):
AagrBONN_evm.TU.Sc2ySwM_228.5640, AagrBONN_evm.TU.Sc2ySwM_344.2648

Phosphorus-oxygen lyase (1):
AagrBONN_evm.TU.Sc2ySwM_344.1771

MapMan bin: Enzyme classification > EC_4 lyases
Identifier: 50.4
Parent bin: Enzyme classification
Child terms with annotated genes: Enzyme classification > EC_4 lyases > EC_4.1 carbon-carbon lyase (1); Enzyme classification > EC_4 lyases > EC_4.2 carbon-oxygen lyase (21); Enzyme classification > EC_4 lyases > EC_4.3 carbon-nitrogen lyase (4); Enzyme classification > EC_4 lyases > EC_4.4 carbon-sulfur lyase (2); Enzyme classification > EC_4 lyases > EC_4.6 phosphorus-oxygen lyase (1)
